Malonyl-CoA biosynthesis in Paenibacillus rigui

Class: Lipid metabolism. Proteins placed by automatic annotation (unreviewed entries).

Sub-pathway: malonyl-CoA from acetyl-CoA
Step 1 of 1: biotin carboxylase (EC 6.3.4.14). Genes: accC (CF651_03530, A0A229UY72)
  N(6)-biotinyl-L-lysyl-[protein] + hydrogencarbonate + ATP = N(6)-carboxybiotinyl-L-lysyl-[protein] + ADP + phosphate + H(+) [RHEA:13501]
Step 1 of 1: acetyl-CoA carboxytransferase (EC 2.1.3.15). Genes: accA (CF651_21045, A0A229ULM1), accD (CF651_21040, A0A229ULM2)
  N(6)-carboxybiotinyl-L-lysyl-[protein] + acetyl-CoA = N(6)-biotinyl-L-lysyl-[protein] + malonyl-CoA [RHEA:54728]
